# Base excision repair - Salvia hispanica (chia)
KEGG pathway shis03410
Organism: Salvia hispanica (chia) (Eukaryotes > Plants > Eudicots > Mint family)
Derived from the reference map by orthology, which does not show that the pathway is active here.
Class: Genetic Information Processing > Replication and repair

Base excision repair (BER) is the predominant DNA damage repair pathway for the processing of small base lesions, derived from oxidation and alkylation damages. BER is normally defined as DNA repair initiated by lesion-specific DNA glycosylases and completed by either of the two sub-pathways: short-patch BER where only one nucleotide is replaced and long-patch BER where 2-13 nucleotides are replaced. Each sub-pathway of BER relies on the formation of protein complexes that assemble at the site of the DNA lesion and facilitate repair in a coordinated fashion. This process of complex formation appears to provide an increase in specificity and efficiency to the BER pathway, thereby facilitating the maintenance of genome integrity by preventing the accumulation of highly toxic repair intermediates.

Genes:
- OGG1 (125221704): N-glycosylase/DNA lyase OGG1 [K03660; EC 3.2.2.-, 4.2.99.18]
- 125188589: endonuclease III homolog 1, chloroplastic-like isoform X1 [K10773; EC 3.2.2.-, 4.2.99.18]
- 125198833: LOW QUALITY PROTEIN: putative DNA glycosylase At3g47830 [K10773; EC 3.2.2.-, 4.2.99.18]
- UNG (125204089): uracil-DNA glycosylase, mitochondrial isoform X1 [K03648; EC 3.2.2.27]
- 125219643: adenine DNA glycosylase isoform X1 [K03575; EC 3.2.2.31]
- 125205294: DNA-3-methyladenine glycosylase [K03652; EC 3.2.2.21]
- 125216551: methyl-CpG-binding domain protein 4-like protein isoform X1 [K10801; EC 3.2.2.-]
- 125204660: polynucleotide 3'-phosphatase ZDP [K08073; EC 3.1.3.32, 2.7.1.78]
- TDP1 (125186461): tyrosyl-DNA phosphodiesterase 1 isoform X1 [K10862; EC 3.1.4.-]
- POL{LAMBDA} (125205001): DNA polymerase lambda [K03512; EC 2.7.7.7, 4.2.99.-]
- PARP1 (125223335): poly [ADP-ribose] polymerase 1 isoform X1 [K24070; EC 2.4.2.30]
- PARP2 (125210606): poly [ADP-ribose] polymerase 2 isoform X1 [K10798, K28005; EC 2.4.2.-, 2.4.2.30]
- 125222153: protein ADP-ribosyltransferase PARP3 isoform X1 [K10798; EC 2.4.2.-]
- 125186684: poly(ADP-ribose) glycohydrolase 1-like [K07759; EC 3.2.1.143]
- APTX (125216934): transcription factor bHLH140 [K10863; EC 3.6.1.70, 3.6.1.71, 3.6.1.72]
- ATXRCC1 (125204169): DNA-repair protein XRCC1 [K10803]
- 125203990: DNA polymerase delta catalytic subunit [K02327; EC 2.7.7.7]
- 125206297: LOW QUALITY PROTEIN: DNA polymerase delta small subunit [K02328]
- 125207065: uncharacterized protein LOC125207065 [K03504]
- 125201604: uncharacterized protein LOC125201604 [K03504]
- POLD4 (125194271): DNA polymerase delta subunit 4 [K03505]
- 125217082: DNA polymerase epsilon catalytic subunit A-like isoform X1 [K02324; EC 2.7.7.7]
- 125215525: DNA polymerase epsilon catalytic subunit A-like isoform X1 [K02324; EC 2.7.7.7]
- DPB2 (125187683): LOW QUALITY PROTEIN: DNA polymerase epsilon subunit B-like [K02325; EC 2.7.7.7]
- NF-YB11 (125190325): DNA polymerase epsilon subunit 3 [K02326; EC 2.7.7.7]
- 125186046: proliferating cell nuclear antigen-like [K04802]
- 125186875: proliferating cell nuclear antigen [K04802]
- 125205651: proliferating cell nuclear antigen-like [K04802]
- 125209181: proliferating cell nuclear antigen-like [K04802]
- RFC1 (125189178): replication factor C subunit 1 [K10754]
- 125205499: replication factor C subunit 2 [K10755]
- RFC2 (125221780): replication factor C subunit 2 [K10755]
- 125223975: replication factor C subunit 2-like [K10755]
- 125195692: replication factor C subunit 3-like [K10756]
- EMB2775 (125196079): replication factor C subunit 3 [K10756]
- 125203956: replication factor C subunit 3 [K10756]
- 125186475: flap endonuclease 1-like [K04799; EC 3.1.-.-]
- 125216760: flap endonuclease 1 [K04799; EC 3.1.-.-]
- 125217761: DNA ligase 1-like [K10747; EC 6.5.1.1, 6.5.1.6, 6.5.1.7]
- 125194010: DNA ligase 1-like [K10747; EC 6.5.1.1, 6.5.1.6, 6.5.1.7]
- 125214817: DNA ligase 1 [K10747; EC 6.5.1.1, 6.5.1.6, 6.5.1.7]
- MMH-1 (125215193): formamidopyrimidine-DNA glycosylase isoform X1 [K10563; EC 3.2.2.23, 4.2.99.18]
- 125205735: alkylbase DNA glycosidase-like protein mag2 [K01247; EC 3.2.2.21]
- 125186106: probable GMP synthase [glutamine-hydrolyzing] [K01246; EC 3.2.2.20]
- 125204959: DNA-3-methyladenine glycosylase-like [K01246; EC 3.2.2.20]
- 125207185: probable GMP synthase [glutamine-hydrolyzing] [K01246; EC 3.2.2.20]
- 125211125: DNA-3-methyladenine glycosylase-like [K01246; EC 3.2.2.20]
- 125220070: DNA-3-methyladenine glycosylase 1-like [K01246; EC 3.2.2.20]
- ARP (125186404): DNA-(apurinic or apyrimidinic site) endonuclease, chloroplastic [K01142; EC 3.1.11.2]
- 125213832: DNA polymerase I B, chloroplastic/mitochondrial-like [K02335; EC 2.7.7.7]
